Organism: Amborella trichopoda
Source: MapMan bin assignment (PLAZA 5.0)

Genes assigned to this bin (1):
- ATR0824G258

MapMan bin: Protein modification > targeting peptide maturation > mitochondrion > preprotein processing peptidase (ATP23)
Identifier: 18.11.2.5
Parent bin: Protein modification > targeting peptide maturation > mitochondrion
